Guanine degradation in Pseudomonas cavernae

Class: Purine metabolism. Proteins placed by automatic annotation (unreviewed entries).

Sub-pathway: xanthine from guanine
Step 1 of 1: guanine deaminase (EC 3.5.4.3). Genes: guaD (D3880_09480, A0A385Z278), guaD (D3880_19680, A0A385Z6P3)
  guanine + H2O + H(+) = xanthine + NH4(+) [RHEA:14665]
